Organism: Populus trichocarpa
Source: MapMan bin assignment (PLAZA 5.0)

Genes assigned to this bin (4):
LOC7485033, LOC7468856, LOC7467199, LOC18107031

MapMan bin: Protein homeostasis > ubiquitin-proteasome system > ubiquitin-fold protein deconjugation > SUMO deconjugation > protease (SPF)
Identifier: 19.2.3.2.2
Parent bin: Protein homeostasis > ubiquitin-proteasome system > ubiquitin-fold protein deconjugation > SUMO deconjugation
